Organism: Xenorhabdus stockiae. Proteins placed by automatic annotation (unreviewed entries).

Member: ADP-glyceromanno-heptose 6-epimerase (EC 5.1.3.20). Genes: hldD (Xsto_01426, A0A2D0KRY5)
  ADP-D-glycero-beta-D-manno-heptose = ADP-L-glycero-beta-D-manno-heptose [RHEA:17577]
Member: D-glycero-beta-D-manno-heptose-7-phosphate kinase (EC 2.7.1.167); D-glycero-beta-D-manno-heptose 1-phosphate adenylyltransferase (EC 2.7.7.70). Genes: hldE (Xsto_01066, A0A2D0KSR3)
  D-glycero-beta-D-manno-heptose 7-phosphate + ATP = D-glycero-beta-D-manno-heptose 1,7-bisphosphate + ADP + H(+) [RHEA:27473]
  D-glycero-beta-D-manno-heptose 1-phosphate + ATP + H(+) = ADP-D-glycero-beta-D-manno-heptose + diphosphate [RHEA:27465]
Member: lipid IVA 3-deoxy-D-manno-octulosonic acid transferase (EC 2.4.99.12); (Kdo)-lipid IVA 3-deoxy-D-manno-octulosonic acid transferase (EC 2.4.99.13). Genes: Xsto_01415 (A0A2D0KRZ3)
  lipid IVA (E. coli) + CMP-3-deoxy-beta-D-manno-octulosonate = alpha-Kdo-(2->6)-lipid IVA (E. coli) + CMP + H(+) [RHEA:28066]
  alpha-Kdo-(2->6)-lipid IVA (E. coli) + CMP-3-deoxy-beta-D-manno-octulosonate = alpha-Kdo-(2->4)-alpha-Kdo-(2->6)-lipid IVA (E. coli) + CMP + H(+) [RHEA:28062]

Pathway: LPS core biosynthesis (bacterial outer membrane biogenesis) in Xenorhabdus stockiae.
